# Exopolysaccharide biosynthesis - Nocardioides piscis
KEGG pathway npi00543
Organism: Nocardioides piscis (Prokaryotes > Bacteria > Actinomycetota > Nocardioides)
The steps and any description are KEGG's general ones. This genome's genes are matched to them by orthology.
Class: Metabolism > Glycan biosynthesis and metabolism

Extracellular polysaccharides or exopolysaccharides (EPS) are diverse macromolecules synthesized by microorganisms and secreted into the surrounding environment. Major parts of biofilms for bacterial communities are formed by exopolysaccharides, such as colonic acid, alginate, Psl polysaccharide, poly-N-acetyl-glucosamine and vibrio polysaccharide. Other examples of EPSs include amylovoran and stewartan in plant-pathogenic bacteria, as well as industrially used xanthan.

Genes:
- G7071_11105: undecaprenyl/decaprenyl-phosphate alpha-N-acetylglucosaminyl 1-phosphate transferase [K02851; EC 2.7.8.33, 2.7.8.35]
